Organism: Xenopus tropicalis

Ligands in cell-cell communication lists:
- bmp2: listed by ConnectomeDB2025; inferred from the human pair; PMID 15671031, 23029472
- bmp4: listed by ConnectomeDB2025; inferred from the human pair; PMID 15671031, 23029472
- bmp5: listed by ConnectomeDB2025; inferred from the human pair; PMID 23029472
- bmp6: listed by ConnectomeDB2025; inferred from the human pair; PMID 23029472
- bmp7: listed by ConnectomeDB2025; inferred from the human pair; PMID 23029472
- pdcd1lg2: listed by ConnectomeDB2025; inferred from the human pair; PMID 24752301

Receptor: rgmb